Megavirus sp. vitis isolate vigne

Carbohydrate-active enzymes of this genome, by CAZy family (locus or protein name [GenBank protein]).
Taxonomy ID: 2109586
Lineage: Viruses; Varidnaviria; Bamfordvirae; Nucleocytoviricota; Megaviricetes; Imitervirales; Orthomivirineae; Mimiviridae; Megamimivirinae; Megavirus; unclassified Megavirus; Megavirus sp. 'vitis'
GlycosylTransferases (GT) in 10 proteins

GT2+GT2
  mvi_503 [AVL93863.1]
GT8
  mvi_241 [AVL93601.1]
GT25
  mvi_691 (fragment) [AVL94051.1]
  mvi_300 [AVL93660.1]
GT25+GT10
  mvi_745 [AVL94105.1]
GT32
  mvi_487 [AVL93847.1]
  mvi_488 [AVL93848.1]
GTnc
  mvi_234 [AVL93594.1]
GTnc+GTnc
  mvi_267 [AVL93627.1]